Lipopolysaccharide biosynthesis in Thiohalocapsa marina

Class: Bacterial outer membrane biogenesis. Proteins placed by automatic annotation (unreviewed entries).

Member: 3-deoxy-8-phosphooctulonate synthase (EC 2.5.1.55). Genes: kdsA (F2Q65_02000, A0A5M8FU94)
  D-arabinose 5-phosphate + phosphoenolpyruvate + H2O = 3-deoxy-alpha-D-manno-2-octulosonate-8-phosphate + phosphate [RHEA:14053]
